Pathway: Nitrogen metabolism - Saxibacter everestensis
KEGG pathway sevr00910
Organism: Saxibacter everestensis (Prokaryotes > Bacteria > Actinomycetota > Saxibacter)
Projected from a reference pathway through KEGG orthologs, so not all of it need apply to this organism.
Class: Metabolism > Energy metabolism

The biological process of the nitrogen cycle is a complex interplay among different microorganisms catalyzing different reactions, where nitrogen is found in various oxidation states ranging from +5 in nitrate to -3 in ammonia. The core nitrogen cycle involves four reduction pathways and two oxidation pathways. Nitrogen fixation is the process of reducing atmospheric molecular nitrogen to ammonia, a biologically useful reduced form incorporated into amino acids and other vital compounds. The ability of fixing atmospheric nitrogen by the nitrogenase enzyme complex is present in restricted prokaryotes (diazotrophs). The other reduction pathways are assimilatory nitrate reduction and dissimilatory nitrate reduction both for conversion to ammonia, and denitrification. Denitrification is a respiration in which nitrate or nitrite is reduced as a terminal electron acceptor under low oxygen or anoxic conditions, producing gaseous nitrogen compounds (N2, NO and N2O) to the atmosphere. The two oxidation pathways are nitrification and anaerobic ammonium oxidation (anammox). Nitrification is the oxidation of ammonia (NH3) with oxygen into nitrite followed by the oxidation of nitrite into nitrate. The first step is performed by ammonia-oxidizing microorganisms (e.g., Nitrosomonas and Nitrosococcus) and the second step by nitrite-oxidizing microorganisms (e.g., Nitrobacter). Anammox is a biochemical process of oxidizing ammonium (NH4+) into dinitrogen gas (N2) using nitrite as an electron acceptor. It occurs in the anammoxosome, a membrane bound compartment inside the cytoplasm, of anammox bacteria (e.g., Planctomycetes).

## Reactions
  Carbamoyl phosphate => Carbamate. ATP + Carbamate <=> ADP + Carbamoyl phosphate (R01395, EC 2.7.2.2). Catalysed by carbamate kinase: LWF01_00870.
  Ammonia => L-Glutamine. ATP + L-Glutamate + Ammonia <=> ADP + Orthophosphate + L-Glutamine (R00253, EC 6.3.1.2). Catalysed by glutamine synthetase: glnA (LWF01_06800), glnA (LWF01_06925), LWF01_13560.
  L-Glutamate <=> Ammonia. L-Glutamate + NAD+ + H2O <=> 2-Oxoglutarate + Ammonia + NADH + H+ (R00243, EC 1.4.1.2). Catalysed by glutamate dehydrogenase: LWF01_11100.
  L-Glutamate <=> Ammonia. L-Glutamate + NADP+ + H2O <=> 2-Oxoglutarate + Ammonia + NADPH + H+ (R00248, EC 1.4.1.13, 1.4.1.4). Catalysed by glutamate dehydrogenase (NADP+): gdhA (LWF01_14810); glutamate synthase (NADPH) large chain: gltB (LWF01_08500); glutamate synthase (NADPH) small chain: LWF01_08495.
  L-Glutamine => L-Glutamate. 2 L-Glutamate + NADP+ <=> L-Glutamine + 2-Oxoglutarate + NADPH + H+ (R00114, EC 1.4.1.13). Catalysed by glutamate synthase (NADPH) large chain: gltB; glutamate synthase (NADPH) small chain: LWF01_08495.
  CO2 => HCO3-. HCO3- + H+ <=> CO2 + H2O (R10092, EC 4.2.1.1). Catalysed by carbonic anhydrase: LWF01_10965.
  2-Nitropropane => Nitrite. Ethylnitronate + Oxygen + Reduced FMN <=> Acetaldehyde + Nitrite + FMN + H2O (R00025, EC 1.13.12.16). Catalysed by nitronate monooxygenase: LWF01_17225.
